Organism: Candidatus Venteria ishoeyi. Proteins placed by automatic annotation (unreviewed entries).

Sub-pathway: glutathione from L-cysteine and L-glutamate
Step 1 of 2: glutamate--cysteine ligase (EC 6.3.2.2). Genes: gshA (MBHS_04067, A0A1H6FDQ7)
  L-cysteine + L-glutamate + ATP = gamma-L-glutamyl-L-cysteine + ADP + phosphate + H(+) [RHEA:13285]
Step 2 of 2: glutathione synthase (EC 6.3.2.3). Genes: gshB (MBHS_00264, A0A1H6F2M6)
  gamma-L-glutamyl-L-cysteine + glycine + ATP = glutathione + ADP + phosphate + H(+) [RHEA:13557]

Pathway: glutathione biosynthesis (sulfur metabolism) in Candidatus Venteria ishoeyi.
